# IgSF CAM signaling - Neoarius graeffei (lesser salmon catfish)
KEGG pathway ngra04517
Organism: Neoarius graeffei (lesser salmon catfish) (Eukaryotes > Animals > Fishes > Siluriformes)
Genes are placed on KEGG's reference pathway by orthology. The organism may not use every step.

Interactions and regulation (reference wiring, genes placed by orthology):
  Key: -> activation, -| inhibition, => induced expression, =| repressed expression, --- binding, -+- dissociation, ..> indirect effect, -/- lost interaction, ... state change.
  nrcama --- nrcama
  nrcama -> plxna4 group (plxna4, plxna1b, plxna3, plxna2, 132874149 [PLXNA]); ank2a/ank3b/132893630 [ANK3]; ezra; kcnq2b/kcnq2a/kcnq3
  ank2a/ank3b/132893630 [ANK3] --- sptbn4a group (sptbn4a, sptbn5, sptbn1, sptan1, sptbn2, 132883352 [SPTBN1_4_5], 132887847 [SPTBN1_4_5])
  ezra --- actb1/actb2
  f11r.1 --- f11r.1
  f11r.1 -> afdna; rapgef6 group (rapgef6, rapgef2a, rapgef2b, 132891405 [RAPGEF2], 132891406 [RAPGEF2], 132897567 [RAPGEF2]); the complex of pard3aa + pard6gb group (pard6gb, pard6ga, pard6a, pard6b) + prkci; tjp2a/132893319 [TJP2]
  rapgef6 group -> rap1ab/rap1aa/rap1b
  afdna -> rap1ab/rap1aa/rap1b
  nfasca/nfascb --- nrcama
  cntn1b/cntn1a --- nrcama
  gldn --- nrcama
  ntn1b/ntn1a/ntn2 --- dcc
  dcc -> ptk2ab/ptk2aa; nck1b; pak1; plcg1/plcg2
  ptk2ab/ptk2aa -> fyna group (fyna, src, 132876653 [FYN], 132874011 [SRC])
  fyna group -> rhoca group (rhoca, rhocb, rhoab, rhoaa, rhoac, 132874178 [RHOA])
  plcg1/plcg2 -> D-myo-Inositol 1,4,5-trisphosphate
  pak1 -> cdc42/cdc42l2/132870966 [CDC42]; rac1b/132898175 [RAC1]
  nck1b -> cdc42/cdc42l2/132870966 [CDC42]; rac1b/132898175 [RAC1]
  ntn1b/ntn1a/ntn2 --- the complex of unc5a group (unc5a, unc5db, unc5cb, unc5b, unc5da) + dcc
  the complex of unc5a group + dcc -> ptpn11a/ptpn11b
  src/132874011 [SRC] -> the complex of unc5a group + dcc (phosphorylation)
  ptk2ab/ptk2aa -> the complex of unc5a group + dcc (phosphorylation)
  itga5/itgb3a/itgb3b --- f11r.1
  zmp:0000001082/itgb2 --- f11r.1
  jam2a group (jam2a, jam2b, jam3b, jam3a) --- jam2a/jam2b
  jam2a/jam2b -> the complex of pard3aa + pard6gb group + prkci; tjp2a/132893319 [TJP2]
  itga4/itgb1a/132871637 [ITGB1] --- jam2a/jam2b
  jam2a group --- jam3b/jam3a
  jam3b/jam3a -> the complex of pard3aa + pard6gb group + prkci; tjp2a/132893319 [TJP2]
  vsig8a/cxadr/vsig8b --- jam3b/jam3a
  itgb2/132898050 [ITGAM] --- jam3b/jam3a
  l1cama --- l1cama
  l1cama -> kdr; fgfr1a; the complex of nrp1b/nrp1a + plxna4 group; ank2a/ank3b/132893630 [ANK3]; ezra
  cntn1b/cntn1a --- l1cama
  gldn --- nfasca/nfascb
  nfasca/nfascb -> ank2a/ank3b/132893630 [ANK3]; ezra; scn8ab/scn8aa
  slit1a/slit2 --- robo1 group (robo1, robo2, 132873227 [ROBO1], 132873228 [ROBO2])
  robo1 group -> abl1
  robo1 group -| akt3b group (akt3b, akt2, akt3a, akt1)
  abl1 -| ctnnb1/132868308 [CTNNB1] (phosphorylation)
  ctnnb1/132868308 [CTNNB1] --- cdh2/132878816 [CDH2]
  akt3b group -| gsk3bb/gsk3ba (phosphorylation)
  gsk3bb/gsk3ba -| ctnnb1/132868308 [CTNNB1] (phosphorylation)
  robo3/zgc:77784 -> robo1 group
  itgb2 --- jam3b/jam3a
  itga5/itgb3a/itgb3b --- jam3b/jam3a
  igsf5a --- igsf5a
  igsf5a -> magi1b/132892991 [AIP3]
  jam3b/jam3a --- vsig8a/cxadr/vsig8b
  vsig8a/cxadr/vsig8b -> 132883413 [MPDZ]; magi1b/132892991 [AIP3]; rapgef6
  magi1b/132892991 [AIP3] -> rap1ab/rap1aa/rap1b
  rapgef6 -> rap1ab/rap1aa/rap1b
  vsig8a/cxadr/vsig8b --- vsig8a/cxadr/vsig8b
  nrcama --- nfasca/nfascb
  the complex of cntnap1 + cntn1b/cntn1a --- nfasca/nfascb
  slit2 --- robo2/132873228 [ROBO2]
  robo2/132873228 [ROBO2] -| nck1b
  nck1b -> the complex of wasla/132869540 [WASL] + pak4 group (pak4, pak6b, pak1, pak2a, pak2b, pak5, 132893852 [PAK6], 132875575 [PAK3])
  the complex of wasla/132869540 [WASL] + pak4 group -> actb1/actb2
  nphs1 -> nck1b
  esama/esamb --- esama/esamb
  esama/esamb -> magi1b/132892991 [AIP3]
  clmpa/clmpb --- clmpa/clmpb
  cntn1b/cntn1a --- cntn1b/cntn1a
  cntn1b/cntn1a -> epb41l2 group (epb41l2, epb41l3a, 132874264 [EPB41L1_2_3], si:dkey-178k16.1); fyna/132876653 [FYN]
  epb41l2 group --- sptan1/sptbn2
  nfasca/nfascb --- cntn1b/cntn1a
  l1cama --- cntn1b/cntn1a
  nrcama --- cntn1b/cntn1a
  ptprz1b/ptprz1a --- cntn1b/cntn1a
  cntnap1 -> cntn1b/cntn1a
  slit2 --- the complex of robo1/132873227 [ROBO1] + robo4
  the complex of robo1/132873227 [ROBO1] + robo4 -> unc5a group; cdc42/cdc42l2/132870966 [CDC42]; pxnb; git1
  unc5a group -| kdr
  git1 -| arf6a/arf6b
  arf6a/arf6b -> rac1b/132898175 [RAC1]
  pxnb -| arf6a/arf6b
  cdc42/cdc42l2/132870966 [CDC42] -> baiap2a/baiap2b/zgc:158689
  baiap2a/baiap2b/zgc:158689 -> actb1/actb2 (indirect effect)
  slit3 --- the complex of robo1/132873227 [ROBO1] + robo4
  ptprdb group (ptprdb, ptprfb, ptprfa, ptprsa, 132883430 [PTPRD], 132871725 [PTPRS]) --- ptprdb group
  ptprdb group -> ppfia3 group (ppfia3, ppfia2, ppfia4, ppfia1); the complex of caskin1/caskin2a/si:dkeyp-9d4.3 + caska; trioa/132886516 [TRIO]
  ppfia3 group -> erc1b/erc1a; rims1b/132889483 [RIMS1]; git1; grip1/grip2b/grip2a
  trioa/132886516 [TRIO] -> rhoca group; rac1b/132898175 [RAC1]
  lrfn5b --- ptprdb group
  lrrc4ba/lrrc4bb --- ptprdb group
  lrrc4ca/lrrc4cb --- ptprfb/ptprfa
  nphs1 --- nphs1
  nphs1 -> cd2ap; the complex of pard3aa + pard6gb group + prkci
  nck1b -> wasla/132869540 [WASL] (indirect effect)
  wasla/132869540 [WASL] -> arpc5b group (arpc5b, arpc5la, arpc5a, arpc4l, arpc4, arpc3, arpc1a, arpc1b, actr3b, actr3, actr2a, actr2b, arpc2, zgc:86896, zgc:101810) (indirect effect)
  arpc5b group -> actb1/actb2
  cd2ap -> nphs2 (indirect effect)
  nphs2 -> trpc6b/trpc6a; actb1/actb2
  magi1b group (magi1b, magi2a, magi2b, 132892991 [AIP3]) -> actb1/actb2
  ntrk3a/ntrk3b --- ptprsa/132871725 [PTPRS]
  ptprsa/132871725 [PTPRS] -> ctnnb1/132868308 [CTNNB1] (dephosphorylation)
  slitrk5 group (slitrk5, slitrk5b, slitrk6, slitrk2, 132866584 [SLITRK1]) --- ptprsa/132871725 [PTPRS]
  il1rapl1b/il1rapl1a --- ptprdb/132883430 [PTPRD]
  ptprdb/132883430 [PTPRD] -> mtss2b group (mtss2b, mtss1, mtss1la, 132882088 [MTSS1], 132886370 [MTSS1])
  132900927 [IL1RAP] --- ptprdb/132883430 [PTPRD]
  nlgn4xa group (nlgn4xa, nlgn2b, nlgn3b, nlgn2a, nlgn3a, nlgn4xb, nlgn1) --- ptprdb/132883430 [PTPRD]
  mpz --- mpz
  mpz -> pmp22a/pmp22b
  rhocb group (rhoca, rhocb, rhoab, rhoaa, rhoac, rac1b, 132874178 [RHOA], 132898175 [RAC1]) -> ptk2ab/ptk2aa; bcar1; pxnb; mylk5 group (mylk5, mylk3, mylk4b, mylkb, mylk4a, mylka, mylk2, 132886430 [MYLK]) (indirect effect)
  rhocb group -> msna/ezra/132866168 [RDX]; actn1/132871946 [ACTN1_4]
  actn1/132871946 [ACTN1_4] --- actb1/actb2
  msna/ezra/132866168 [RDX] --- actb1/actb2
  prkcab group (prkcab, prkcaa, prkcba, prkcbb, prkcg) -> mapk11 group (mapk11, mapk14b, mapk12a, mapk14a, mapk13, zgc:171775); mapk8a group (mapk8a, mapk10, mapk9, mapk8b); mapk3/mapk1 (indirect effect)
  slitrk3a group (slitrk3a, slitrk2, 132866584 [SLITRK1], 132890481 [SLITRK3]) --- ptprdb/132883430 [PTPRD]
  nectin3b group (nectin3b, nectin1b, nectin1a, nectin4b, nectin4a) --- nectin1b/nectin1a
  nectin1b/nectin1a -> afdna
  afdna -> lmo7a; ssx2ipa/si:ch211-286b5.4/132898948 [SSX2IP]; actn1/132871946 [ACTN1_4]; 132889632 [SORBS1]; vcla/132897890 [VCL]; cdc42/cdc42l2/132870966 [CDC42]
  ssx2ipa/si:ch211-286b5.4/132898948 [SSX2IP] -> actb1/actb2
  lmo7a -> actb1/actb2
  actn1/132871946 [ACTN1_4] -> actb1/actb2
  cdc42/cdc42l2/132870966 [CDC42] -> iqgap1 (indirect effect)
  rap1ab/rap1aa/rap1b -> iqgap1 (indirect effect)
  132889632 [SORBS1] -> actb1/actb2
  vcla/132897890 [VCL] -> actb1/actb2
  nectin3b/si:ch73-22o12.1 --- si:ch73-22o12.1
  si:ch73-22o12.1 -> afdna
  GD1b/D-Galactosyl-N-acetyl-D-galactosaminyl-(N-acetylneuraminyl)-D-galactosyl-D-glucosylceramide/N-Acetylneuraminyl-D-galactosyl-N-acetyl-D-galactosaminyl-(N-acetylneuraminyl)-D-galactosyl-D-glucosylceramide --- mag/132864738 [MAG]
  mag/132864738 [MAG] -> tuba8l2 group (tuba8l2, tubb2, tubb4bl, 132896571 [TUBA], 132896583 [TUBA], 132896586 [TUBA], 132896589 [TUBA], 132900554 [TUBA], zgc:65894, 132890744 [TUBB], 132890746 [TUBB]); dynll1 group (dynll1, dynll2a, 132895056 [DYNLL], 132895642 [DYNLL])
  nectin1b group (nectin3b, nectin1b, nectin1a, nectin4b, nectin4a, si:ch73-22o12.1) --- nectin3b
  nectin3b -> afdna
  nectin1a group (nectin1b, nectin1a, nectin4b, nectin4a) --- nectin4b/nectin4a
  nectin4b/nectin4a -> afdna
  cadm4 group (cadm4, cadm1a, cadm1b, cadm2b, cadm2a, cadm3, nectin1b, nectin1a) --- cadm3
  cadm3 -> caska; mpp3a group (mpp3a, mpp3b, pals2b, pals2a); epb41l2 group
  mpp3a group -> actb1/actb2 (indirect effect)
  caska -> actb1/actb2 (indirect effect)
  epb41l2 group -> actb1/actb2 (indirect effect)
  cadm1a group (cadm1a, cadm1b, cadm2b, cadm2a, nectin3b, cadm3) --- cadm1a/cadm1b
  cadm1a/cadm1b -> caska; mpp3a group; epb41l2 group
  si:cabz01074946.1 --- si:cabz01074946.1
  si:cabz01074946.1 -> sh2d1aa/sh2d1ab/132866707 [SH2D1A]; si:ch73-264p11.1; ptpn6/ptpn11a/ptpn11b; inpp5d; csk/132888140 [CSK]
  sh2d1aa/sh2d1ab/132866707 [SH2D1A] -> fyna/lck/132876653 [FYN]
  fyna/lck/132876653 [FYN] -> prkcq; inpp5d (phosphorylation)
  inpp5d -> dok2 (indirect effect)
  dok2 -> rasa1a (indirect effect)
  si:ch73-264p11.1 -> fyna/132876653 [FYN]
  fyna/132876653 [FYN] -> plcg1/plcg2 (phosphorylation)
  plcg1/plcg2 -> Calcium cation (indirect effect)
  plcg1/plcg2 -> mapk3/mapk1 (indirect effect)
  132873214 [CRTAM] --- cadm1a/cadm1b
  grb2b -> lcp2a
  grb2b -> pik3r1 group (pik3r1, pik3r3b, pik3cb, pik3cd, pik3ca, zgc:158659) (indirect effect)
  pik3r1 group -> akt3b group (indirect effect)
  akt3b group -| foxo1b/foxo1a (phosphorylation)
  lcp2a -> 132866497 [VAV] (indirect effect)
  132866497 [VAV] -> plcg1/plcg2 (indirect effect)
  grb2b -> inpp5d
  inpp5d -| map2k1/map2k2b/map2k2a; pik3r1 group; traf6 (indirect effect)
  132900270 [CD80] --- si:dkey-1h24.6
  si:dkey-1h24.6 -> pik3r1 group; grb2b
  pik3r1 group -> pdpk1b/pdpk1a (indirect effect)
  pdpk1b/pdpk1a -> akt3b group (indirect effect)

Genes:
  mylk5 (132868856): (RefSeq) myosin light chain kinase, smooth muscle [K00907; EC 2.7.11.18]
  mylk3 (132874857): (RefSeq) myosin light chain kinase 3 isoform X1 [K00907; EC 2.7.11.18]
  mylk4b (132882639): (RefSeq) myosin light chain kinase family member 4 [K00907; EC 2.7.11.18]
  mylkb (132884917): (RefSeq) myosin light chain kinase, smooth muscle [K00907; EC 2.7.11.18]
  132886430: myosin light chain kinase, smooth muscle-like isoform X1 [K00907; EC 2.7.11.18]
  mylk4a (132889411): (RefSeq) myosin light chain kinase 2, skeletal/cardiac muscle [K00907; EC 2.7.11.18]
  mylka (132891878): (RefSeq) myosin light chain kinase, smooth muscle isoform X1 [K00907; EC 2.7.11.18]
  mylk2 (132895967): (RefSeq) myosin light chain kinase 2, skeletal/cardiac muscle [K00907; EC 2.7.11.18]
  pik3cb (132871630): (RefSeq) phosphatidylinositol 4,5-bisphosphate 3-kinase catalytic subunit beta isoform isoform X1 [K00922; EC 2.7.1.153]
  zgc:158659 (132896773): (RefSeq) phosphatidylinositol 4,5-bisphosphate 3-kinase catalytic subunit alpha isoform isoform X1 [K00922; EC 2.7.1.153]
  pik3cd (132897069): (RefSeq) phosphatidylinositol 4,5-bisphosphate 3-kinase catalytic subunit delta isoform isoform X1 [K00922; EC 2.7.1.153]
  pik3ca (132899557): (RefSeq) phosphatidylinositol 4,5-bisphosphate 3-kinase catalytic subunit alpha isoform [K00922; EC 2.7.1.153]
  plcg1 (132896377): (RefSeq) 1-phosphatidylinositol 4,5-bisphosphate phosphodiesterase gamma-1 isoform X1 [K01116; EC 3.1.4.11]
  132868308: catenin beta 1 [K02105]
  ctnnb1 (132886884): catenin beta 1 [K02105]
  pik3r1 (132875668): phosphoinositide-3-kinase regulatory subunit alpha/beta/delta [K02649]
  pik3r3b (132885364): phosphoinositide-3-kinase regulatory subunit alpha/beta/delta [K02649]
  prkcab (132868466): (RefSeq) protein kinase C alpha type isoform X1 [K02677; EC 2.7.11.13]
  prkcaa (132884889): (RefSeq) protein kinase C, alpha, a isoform X1 [K02677; EC 2.7.11.13]
  gsk3bb (132866182): (RefSeq) glycogen synthase kinase 3 beta, genome duplicate b isoform X1 [K03083; EC 2.7.11.26]
  gsk3ba (132891382): (RefSeq) glycogen synthase kinase-3 beta isoform X1 [K03083; EC 2.7.11.26]
  inpp5d (132885294): (RefSeq) phosphatidylinositol 3,4,5-trisphosphate 5-phosphatase 1 [K03084; EC 3.1.3.86]
  traf6 (132874732): (RefSeq) TNF receptor-associated factor 6 [K03175; EC 2.3.2.27]
  fga (132866673): fibrinogen alpha chain [K03903]
  fgb (132865744): fibrinogen beta chain [K03904]
  fgg (132882917): fibrinogen gamma chain [K03905]
  pard3aa (132887102): partitioning defective protein 3 [K04237]
  rasa1a (132872329): Ras GTPase-activating protein 1 [K04352]
  rap1ab (132873998): Ras-related protein Rap-1A [K04353]
  rap1aa (132893283): Ras-related protein Rap-1A [K04353]
  fgfr1a (132892871): (RefSeq) fibroblast growth factor receptor 1-A isoform X1 [K04362; EC 2.7.10.1]
  grb2b (132868589): growth factor receptor-bound protein 2 [K04364]
  map2k1 (132887999): (RefSeq) dual specificity mitogen-activated protein kinase kinase 1 [K04368; EC 2.7.12.2]
  map2k2b (132871780): (RefSeq) dual specificity mitogen-activated protein kinase kinase 2b [K04369; EC 2.7.12.2]
  map2k2a (132899509): (RefSeq) dual specificity mitogen-activated protein kinase kinase 2a [K04369; EC 2.7.12.2]
  mapk3 (132868815): (RefSeq) mitogen-activated protein kinase 3 [K04371; EC 2.7.11.24]
  mapk1 (132872527): (RefSeq) mitogen-activated protein kinase 1 [K04371; EC 2.7.11.24]
  rac1b (132868471): Ras-related C3 botulinum toxin substrate 1 [K04392]
  132898175: Ras-related C3 botulinum toxin substrate 1 [K04392]
  132870966: cell division control protein 42 [K04393]
  cdc42 (132874263): cell division control protein 42 [K04393]
  cdc42l2 (132896896): cell division control protein 42 [K04393]
  pak1 (132887812): (RefSeq) serine/threonine-protein kinase PAK 1 [K04409; EC 2.7.11.1]
  pak2a (132890417): (RefSeq) serine/threonine-protein kinase PAK 2a isoform X1 [K04410; EC 2.7.11.1]
  pak2b (132899416): (RefSeq) serine/threonine-protein kinase PAK 2b [K04410; EC 2.7.11.1]
  mapk8a (132889433): (RefSeq) mitogen-activated protein kinase 8 isoform X1 [K04440; EC 2.7.11.24]
  mapk10 (132895126): (RefSeq) mitogen-activated protein kinase 10 isoform X1 [K04440; EC 2.7.11.24]
  mapk9 (132895607): (RefSeq) mitogen-activated protein kinase 9 [K04440; EC 2.7.11.24]
  mapk8b (132898107): (RefSeq) mitogen-activated protein kinase 8 isoform X1 [K04440; EC 2.7.11.24]
  mapk11 (132869620): (RefSeq) mitogen-activated protein kinase 11 [K04441; EC 2.7.11.24]
  mapk14b (132874003): (RefSeq) mitogen-activated protein kinase 14B isoform X1 [K04441; EC 2.7.11.24]
  mapk12a (132887926): (RefSeq) mitogen-activated protein kinase 12 isoform X1 [K04441; EC 2.7.11.24]
  mapk14a (132893153): (RefSeq) mitogen-activated protein kinase 14A isoform X1 [K04441; EC 2.7.11.24]
  mapk13 (132893342): (RefSeq) mitogen-activated protein kinase 13 isoform X1 [K04441; EC 2.7.11.24]
  zgc:171775 (132896841): (RefSeq) STKc_p38 domain-containing protein [K04441; EC 2.7.11.24]
  akt3b (132866351): (RefSeq) RAC-gamma serine/threonine-protein kinase [K04456; EC 2.7.11.1]
  akt2 (132887833): (RefSeq) RAC-beta serine/threonine-protein kinase [K04456; EC 2.7.11.1]
  akt3a (132889293): (RefSeq) RAC-gamma serine/threonine-protein kinase [K04456; EC 2.7.11.1]
  akt1 (132894313): (RefSeq) RAC-alpha serine/threonine-protein kinase [K04456; EC 2.7.11.1]
  132874178: Ras homolog gene family, member A [K04513]
  rhoca (132885127): Ras homolog gene family, member A [K04513]
  rhocb (132893236): Ras homolog gene family, member A [K04513]
  rhoab (132893258): Ras homolog gene family, member A [K04513]
  rhoaa (132893456): Ras homolog gene family, member A [K04513]
  rhoac (132897189): Ras homolog gene family, member A [K04513]
  appa (132866073): amyloid beta A4 protein [K04520]
  appb (132891801): amyloid beta A4 protein [K04520]
  132900927: interleukin 1 receptor accessory protein [K04723]
  scn8ab (132885521): voltage-gated sodium channel type VIII alpha [K04840]
  scn8aa (132897089): voltage-gated sodium channel type VIII alpha [K04840]
  kcna1b (132870084): potassium voltage-gated channel Shaker-related subfamily A member 1 [K04874]
  kcna1a (132890236): potassium voltage-gated channel Shaker-related subfamily A member 1 [K04874]
  132884433: potassium voltage-gated channel Shaker-related subfamily A member 2 [K04875]
  kcna2b (132896308): potassium voltage-gated channel Shaker-related subfamily A member 2 [K04875]
  kcna4 (132875106): potassium voltage-gated channel Shaker-related subfamily A member 4 [K04877]
  kcnq2b (132884411): potassium voltage-gated channel KQT-like subfamily member 2 [K04927]
  kcnq2a (132892563): potassium voltage-gated channel KQT-like subfamily member 2 [K04927]
  kcnq3 (132871627): potassium voltage-gated channel KQT-like subfamily member 3 [K04928]
  trpc6b (132888262): transient receptor potential cation channel subfamily C member 6 [K04969]
  trpc6a (132895458): transient receptor potential cation channel subfamily C member 6 [K04969]
  kdr (132883623): (RefSeq) vascular endothelial growth factor receptor 2 isoform X1 [K05098; EC 2.7.10.1]
  ntrk3a (132891038): (RefSeq) NT-3 growth factor receptor [K05101; EC 2.7.10.1]
  ntrk3b (132899296): (RefSeq) NT-3 growth factor receptor [K05101; EC 2.7.10.1]
  il1rapl1b (132874977): interleukin 1 receptor accessory protein-like [K05170]
  il1rapl1a (132891208): interleukin 1 receptor accessory protein-like [K05170]
  132900270: CD80 antigen [K05412]
  baiap2a (132868653): BAI1-associated protein 2 [K05627]
  zgc:158689 (132885856): BAI1-associated protein 2 [K05627]
  baiap2b (132898558): BAI1-associated protein 2 [K05627]
  magi2a (132870213): atrophin-1 interacting protein 1 [K05629]
  magi2b (132890884): atrophin-1 interacting protein 1 [K05629]
  magi1b (132874220): atrophin-1 interacting protein 3 (BAI1-associated protein 1) [K05631]
  132892991: atrophin-1 interacting protein 3 (BAI1-associated protein 1) [K05631]
  actb1 (132866004): actin beta/gamma 1 [K05692]
  actb2 (132900763): actin beta/gamma 1 [K05692]
  ptprfb (132871915): (RefSeq) receptor-type tyrosine-protein phosphatase F isoform X1 [K05695; EC 3.1.3.48]
  ptprfa (132885244): (RefSeq) protein tyrosine phosphatase receptor type Fa isoform X1 [K05695; EC 3.1.3.48]
  ptpn6 (132886352): (RefSeq) tyrosine-protein phosphatase non-receptor type 6 [K05697; EC 3.1.3.48]
  132871946: actinin alpha 1/4 [K05699]
  actn1 (132888971): actinin alpha 1/4 [K05699]
  vcla (132889520): vinculin [K05700]
  132897890: vinculin [K05700]
  afdna (132883144): afadin [K05702]
  132876653: tyrosine-protein kinase Fyn-like isoform X1 [K05703; EC 2.7.10.2]
  fyna (132894195): (RefSeq) tyrosine-protein kinase fyna [K05703; EC 2.7.10.2]
  132874011: proto-oncogene tyrosine-protein kinase Src-like [K05704; EC 2.7.10.2]
  src (132896506): (RefSeq) proto-oncogene tyrosine-protein kinase Src isoform X1 [K05704; EC 2.7.10.2]
  zmp:0000001082 (132866536): integrin alpha L [K05718]
  132871637: integrin beta 1 [K05719]
  itgb1a (132887100): integrin beta 1 [K05719]
  ptk2ab (132886810): (RefSeq) focal adhesion kinase 1 isoform X1 [K05725; EC 2.7.10.2]
  ptk2aa (132900512): (RefSeq) protein tyrosine kinase 2aa isoform X1 [K05725; EC 2.7.10.2]
  bcar1 (132888047): breast cancer anti-estrogen resistance 1 [K05726]
  132888140: tyrosine-protein kinase CSK [K05728; EC 2.7.10.4]
  csk (132890871): (RefSeq) tyrosine-protein kinase CSK [K05728; EC 2.7.10.4]
  132866497: proto-oncogene vav-like isoform X1 [K05730]
  132875575: serine/threonine-protein kinase PAK 3 isoform X1 [K05733; EC 2.7.11.1]
  pak4 (132901535): (RefSeq) serine/threonine-protein kinase PAK 4 [K05734; EC 2.7.11.1]
  pak6b (132883860): (RefSeq) serine/threonine-protein kinase PAK 6b [K05735; EC 2.7.11.1]
  132893852: serine/threonine-protein kinase PAK 6 [K05735; EC 2.7.11.1]
  pak5 (132883770): (RefSeq) serine/threonine-protein kinase PAK 5 [K05736; EC 2.7.11.1]
  git1 (132901592): G protein-coupled receptor kinase interactor 1 [K05737]
  arpc5b (132881486): actin related protein 2/3 complex, subunit 5 [K05754]
  arpc5la (132892798): actin related protein 2/3 complex, subunit 5 [K05754]
  arpc5a (132901713): actin related protein 2/3 complex, subunit 5 [K05754]
  arpc4l (132874016): actin related protein 2/3 complex, subunit 4 [K05755]
  arpc4 (132885219): actin related protein 2/3 complex, subunit 4 [K05755]
  arpc3 (132895162): actin related protein 2/3 complex, subunit 3 [K05756]
  zgc:86896 (132868875): actin related protein 2/3 complex, subunit 1A/1B [K05757]
  arpc1a (132900771): actin related protein 2/3 complex, subunit 1A/1B [K05757]
  arpc1b (132900773): actin related protein 2/3 complex, subunit 1A/1B [K05757]
  arpc2 (132891442): actin related protein 2/3 complex, subunit 2 [K05758]
  pxnb (132893063): paxillin [K05760]
  132866168: radixin [K05762]
  msna (132875877): moesin [K05763]
  lyn (132871457): (RefSeq) tyrosine-protein kinase Lyn isoform X1 [K05854; EC 2.7.10.2]
  132893844: tyrosine-protein kinase Lyn-like isoform X1 [K05854; EC 2.7.10.2]
  lck (132894062): (RefSeq) tyrosine-protein kinase Lck [K05856; EC 2.7.10.2]
  plcg2 (132887885): (RefSeq) 1-phosphatidylinositol 4,5-bisphosphate phosphodiesterase gamma-2 [K05859; EC 3.1.4.11]
  prkci (132890620): (RefSeq) protein kinase C iota type [K06069; EC 2.7.11.13]
  nectin1b (132887832): poliovirus receptor-related protein 1 [K06081]
  nectin1a (132895453): poliovirus receptor-related protein 1 [K06081]
  lmo7a (132891859): F-box protein 20 [K06084]
  si:ch211-286b5.4 (132865812): synovial sarcoma, X breakpoint 2 interacting protein [K06085]
  ssx2ipa (132883660): synovial sarcoma, X breakpoint 2 interacting protein [K06085]
  132898948: synovial sarcoma, X breakpoint 2 interacting protein [K06085]
  132889632: sorbin and SH3 domain containing protein 1 [K06086]
  f11r.1 (132875612): junctional adhesion molecule 1 [K06089]
  pard6gb (132870771): partitioning defective protein 6 [K06093]
  pard6ga (132885910): partitioning defective protein 6 [K06093]
  pard6a (132888040): partitioning defective protein 6 [K06093]
  pard6b (132896947): partitioning defective protein 6 [K06093]
  132883413: multiple PDZ domain protein [K06095]
  tjp2a (132873494): tight junction protein 2 [K06098]
  132893319: tight junction protein 2 [K06098]
  caska (132891817): (RefSeq) peripheral plasma membrane protein CASK isoform X1 [K06103; EC 2.7.11.1]
  sptan1 (132895411): spectrin alpha, non-erythrocytic (fodrin) [K06114]
  sptbn4a (132875688): spectrin beta, non-erythrocytic 1/4/5 [K06115]
  132883352: spectrin beta, non-erythrocytic 1/4/5 [K06115]
  132887847: spectrin beta, non-erythrocytic 1/4/5 [K06115]
  sptbn5 (132893841): spectrin beta, non-erythrocytic 1/4/5 [K06115]
  sptbn1 (132899163): spectrin beta, non-erythrocytic 1/4/5 [K06115]
  pdpk1b (132886461): (RefSeq) 3-phosphoinositide-dependent protein kinase 1 [K06276; EC 2.7.11.1]
  pdpk1a (132900816): (RefSeq) 3-phosphoinositide-dependent protein kinase 1a [K06276; EC 2.7.11.1]
  132898592: T-cell surface glycoprotein CD2 [K06449]
  132898050: integrin alpha M [K06461]
  itgb2 (132892012): integrin beta 2 [K06464]
  si:dkey-1h24.6 (132866718): CD28 antigen [K06470]
  itga4 (132891434): integrin alpha 4 [K06483]
  itga5 (132896497): integrin alpha 5 [K06484]
  ncam2b (132891799): neural cell adhesion molecule [K06491]
  ncam1a (132895474): neural cell adhesion molecule [K06491]
  ncam1b (132901427): neural cell adhesion molecule [K06491]
  itgb3a (132868750): integrin beta 3 [K06493]
  itgb3b (132898605): integrin beta 3 [K06493]
  si:cabz01074946.1 (132874400): CD84 antigen [K06511]
  si:ch73-22o12.1 (132886635): poliovirus receptor-related protein 2 [K06531]
  l1cama (132897124): L1 cell adhesion molecule [K06550]
  nectin3b (132895366): poliovirus receptor-related protein 3 [K06592]
  nectin4b (132871766): poliovirus receptor-related 4 [K06593]
  nectin4a (132894363): poliovirus receptor-related 4 [K06593]
  abl1 (132875766): (RefSeq) tyrosine-protein kinase ABL1 isoform X1 [K06619; EC 2.7.10.2]
  nrp1b (132871635): neuropilin 1 [K06724]
  nrp1a (132887101): neuropilin 1 [K06724]
  jam2a (132866688): junctional adhesion molecule 2 [K06735]
  jam2b (132891265): junctional adhesion molecule 2 [K06735]
  132878816: cadherin 2, type 1, N-cadherin [K06736]
  cdh2 (132882967): cadherin 2, type 1, N-cadherin [K06736]
  robo1 (132864360): roundabout, axon guidance receptor 1 [K06753]
  132873227: roundabout, axon guidance receptor 1 [K06753]
  132873228: roundabout, axon guidance receptor 2 [K06754]
  robo2 (132901250): roundabout, axon guidance receptor 2 [K06754]
  robo3 (132873401): roundabout, axon guidance receptor 3 [K06755]
  zgc:77784 (132901102): roundabout, axon guidance receptor 3 [K06755]
  nrcama (132881766): neuronal cell adhesion molecule [K06756]
  nfasca (132874108): neurofascin [K06757]
  nfascb (132896913): neurofascin [K06757]
  cntn1b (132869937): contactin 1 [K06759]
  cntn1a (132881767): contactin 1 [K06759]
  dcc (132875699): deleted in colorectal carcinoma [K06765]
  mpz (132871653): myelin protein zero [K06770]
  mag (132864733): myelin associated glycoprotein [K06771]
  132864738: myelin associated glycoprotein [K06771]
  ptprdb (132883209): (RefSeq) protein tyrosine phosphatase receptor type Db [K06777; EC 3.1.3.48]
  132883430: receptor-type tyrosine-protein phosphatase delta-like isoform X1 [K06777; EC 3.1.3.48]
  132871725: receptor-type tyrosine-protein phosphatase S-like [K06778; EC 3.1.3.48]
  ptprsa (132899430): (RefSeq) receptor-type tyrosine-protein phosphatase S isoform X1 [K06778; EC 3.1.3.48]
  cadm3 (132871658): cell adhesion molecule 3 [K06780]
  cadm1a (132895475): cell adhesion molecule 1 [K06781]
  cadm1b (132901107): cell adhesion molecule 1 [K06781]
  cadm2b (132864718): cell adhesion molecule 2 [K06782]
  cadm2a (132873002): cell adhesion molecule 2 [K06782]
  cadm4 (132886523): cell adhesion molecule 4 [K06783]
  robo4 (132873576): roundabout, axon guidance receptor 4 [K06784]
  jam3b (132895480): junctional adhesion molecule 3 [K06785]
  jam3a (132901423): junctional adhesion molecule 3 [K06785]
  igsf5a (132873775): junctional adhesion molecule 4 [K06786]
  esama (132873023): endothelial cell adhesion molecule [K06787]
  esamb (132901105): endothelial cell adhesion molecule [K06787]
  vsig8a (132873096): coxsackievirus and adenovirus receptor [K06788]
  cxadr (132873556): coxsackievirus and adenovirus receptor [K06788]
  vsig8b (132893035): coxsackievirus and adenovirus receptor [K06788]
  clmpa (132873844): adipocyte-specific adhesion molecule [K06789]
  clmpb (132888116): adipocyte-specific adhesion molecule [K06789]
  plxna4 (132869903): plexin A [K06820]
  132874149: plexin A [K06820]
  plxna1b (132885149): plexin A [K06820]
  plxna3 (132893356): plexin A [K06820]
  plxna2 (132896487): plexin A [K06820]
  slit1a (132883372): slit 1 [K06838]
  slit2 (132883461): slit 2 [K06839]
  ntn1b (132868591): netrin 1 [K06843]
  ntn1a (132884694): netrin 1 [K06843]
  ntn2 (132887249): netrin 1 [K06843]
  slit3 (132890802): slit homolog 3 protein [K06850]
  foxo1b (132873003): forkhead box protein O1 [K07201]
  foxo1a (132901639): forkhead box protein O1 [K07201]
  ptpn11a (132873849): (RefSeq) tyrosine-protein phosphatase non-receptor type 11 [K07293; EC 3.1.3.48]
  ptpn11b (132897027): (RefSeq) tyrosine-protein phosphatase non-receptor type 11b isoform X1 [K07293; EC 3.1.3.48]
  lcp2a (132895534): lymphocyte cytosolic protein 2 [K07361]
  nck1b (132887126): NCK adaptor protein 1 [K07365]
  tuba8l2 (132865949): tubulin, alpha 8 like 2 [K07374]
  132896571: tubulin alpha-1A chain-like [K07374]
  132896583: tubulin alpha-1A chain-like [K07374]
  132896586: tubulin alpha-1B chain-like isoform X1 [K07374]
  132896589: tubulin alpha-1B chain isoform X1 [K07374]
  132900554: tubulin alpha-8 chain-like [K07374]
  zgc:65894 (132866445): tubulin beta-4B chain [K07375]
  tubb2 (132883624): tubulin beta-2A chain isoform X1 [K07375]
  132890744: tubulin beta chain-like [K07375]
  132890746: tubulin beta chain [K07375]
  tubb4bl (132900419): tubulin beta chain isoform X1 [K07375]
  nlgn4xa (132866292): neuroligin [K07378]
  nlgn2b (132873421): neuroligin [K07378]
  nlgn3b (132875819): neuroligin [K07378]
  nlgn2a (132889760): neuroligin [K07378]
  nlgn3a (132890542): neuroligin [K07378]
  nlgn4xb (132896436): neuroligin [K07378]
  nlgn1 (132899552): neuroligin [K07378]
  cntnap1 (132869077): contactin associated protein 1 [K07379]
  unc5a (132868299): netrin receptor unc-5 [K07521]
  unc5db (132872090): netrin receptor unc-5 [K07521]
  unc5cb (132873715): netrin receptor unc-5 [K07521]
  unc5b (132889468): netrin receptor unc-5 [K07521]
  unc5da (132895784): netrin receptor unc-5 [K07521]
  lrrc4ca (132873977): netrin-G1 ligand [K07523]
  lrrc4cb (132875281): netrin-G1 ligand [K07523]
  rap1b (132869809): Ras-related protein Rap-1B [K07836]
  arf6a (132883784): ADP-ribosylation factor 6 [K07941]
  arf6b (132894481): ADP-ribosylation factor 6 [K07941]
  si:ch73-264p11.1 (132867844): SH2 domain-containing protein 1B [K07989]
  132866707: SH2 domain-containing protein 1A [K07990]
  sh2d1aa (132875961): SH2 domain-containing protein 1A [K07990]
  sh2d1ab (132890114): SH2 domain-containing protein 1A [K07990]
  ezra (132894449): ezrin [K08007]
  rapgef2a (132883228): Rap guanine nucleotide exchange factor 2 [K08018]
  rapgef2b (132890448): Rap guanine nucleotide exchange factor 2 [K08018]
  132891405: Rap guanine nucleotide exchange factor 2 [K08018]
  132891406: Rap guanine nucleotide exchange factor 2 [K08018]
  132897567: Rap guanine nucleotide exchange factor 2 [K08018]
  rapgef6 (132895342): Rap guanine nucleotide exchange factor 6 [K08020]
  ptprz1b (132869940): (RefSeq) receptor-type tyrosine-protein phosphatase zeta [K08114; EC 3.1.3.48]
  ptprz1a (132881825): (RefSeq) receptor-type tyrosine-protein phosphatase zeta isoform X1 [K08114; EC 3.1.3.48]
  132886516: triple functional domain protein-like isoform X1 [K08810; EC 2.7.11.1]
  trioa (132900640): (RefSeq) LOW QUALITY PROTEIN: triple functional domain protein [K08810; EC 2.7.11.1]
  ank2a (132882551): ankyrin-2 [K09255]
  132893630: ankyrin-3 [K09259]
  ank3b (132898156): ankyrin-3 [K09259]
  dynll1 (132893032): dynein light chain LC8-type [K10418]
  132895056: dynein light chain LC8-type [K10418]
  132895642: dynein light chain LC8-type [K10418]
  dynll2a (132901364): dynein light chain LC8-type [K10418]
  myl6 (132885547): myosin light chain 6 [K12751]
  132888514: myosin light chain 6 [K12751]
  zgc:153867 (132897122): myosin light chain 6 [K12751]
  myl9b (132885155): myosin regulatory light chain 9 [K12755]
  myl9a (132896704): myosin regulatory light chain 9 [K12755]
  132892955: myosin regulatory light chain 12 [K12757]
  myl12.1 (132893874): myosin regulatory light chain 12 [K12757]
  cd2ap (132883580): CD2-associated protein [K13738]
  rims1b (132866275): regulating synaptic membrane exocytosis protein 1 [K15291]
  132889483: regulating synaptic membrane exocytosis protein 1 [K15291]
  erc1b (132869895): ELKS/RAB6-interacting/CAST family member 1 [K16072]
  erc1a (132890240): ELKS/RAB6-interacting/CAST family member 1 [K16072]
  lrfn5b (132882988): leucine-rich repeat and fibronectin type-III domain-containing protein 5 [K16358]
  lrrc4ba (132869353): netrin-G3 ligand [K16360]
  lrrc4bb (132886199): netrin-G3 ligand [K16360]
  132873214: cytotoxic and regulatory T-cell molecule [K16361]
  gldn (132887601): gliomedin [K16364]
  iqgap1 (132875027): Ras GTPase-activating-like protein IQGAP1 [K16848]
  actr2a (132866338): actin-related protein 2 [K17260]
  actr2b (132889237): actin-related protein 2 [K17260]
  zgc:101810 (132899145): actin-related protein 2 [K17260]
  prkcq (132869675): (RefSeq) protein kinase C theta type [K18052; EC 2.7.11.13]
  nphs2 (132898860): podocin [K18268]
  actr3b (132886178): actin-related protein 3 [K18584]
  actr3 (132891964): actin-related protein 3 [K18584]
  pmp22a (132869271): peripheral myelin protein 22 [K19289]
  pmp22b (132898594): peripheral myelin protein 22 [K19289]
  prkcba (132866008): (RefSeq) protein kinase C, beta a isoform X1 [K19662; EC 2.7.11.13]
  prkcbb (132868420): (RefSeq) protein kinase C beta type [K19662; EC 2.7.11.13]
  prkcg (132885975): (RefSeq) protein kinase C gamma type [K19663; EC 2.7.11.13]
  mtss2b (132875070): metastasis suppressor protein 1 [K20128]
  132882088: metastasis suppressor protein 1 [K20128]
  mtss1 (132885004): metastasis suppressor protein 1 [K20128]
  132886370: metastasis suppressor protein 1 [K20128]
  mtss1la (132887925): metastasis suppressor protein 1 [K20128]
  dok2 (132892743): docking protein 2 [K20234]
  grip1 (132869813): glutamate receptor-interacting protein [K20251]
  grip2b (132873945): glutamate receptor-interacting protein [K20251]
  grip2a (132892629): glutamate receptor-interacting protein [K20251]
  si:dkeyp-9d4.3 (132866652): CASK-interacting protein [K21952]
  caskin1 (132868427): CASK-interacting protein [K21952]
  caskin2a (132898610): CASK-interacting protein [K21952]
  132869540: neural Wiskott-Aldrich syndrome protein [K23612]
  wasla (132881831): neural Wiskott-Aldrich syndrome protein [K23612]
  sptbn2 (132875551): spectrin beta, non-erythrocytic 2 [K23932]
  132874264: band 4.1-like protein 1/2/3 [K23961]
  epb41l2 (132879681): band 4.1-like protein 1/2/3 [K23961]
  epb41l3a (132887062): band 4.1-like protein 1/2/3 [K23961]
  si:dkey-178k16.1 (132896158): band 4.1-like protein 1/2/3 [K23961]
  mpp3a (132869325): MAGUK p55 subfamily member 3 [K24049]
  mpp3b (132897733): MAGUK p55 subfamily member 3 [K24049]
  nphs1 (132864312): nephrin [K24496]
  132866584: SLIT and NTRK-like protein 1 [K25832]
  slitrk2 (132890063): SLIT and NTRK-like protein 2 [K25833]
  slitrk3a (132887520): SLIT and NTRK-like protein 3 [K25834]
  132890481: SLIT and NTRK-like protein 3 [K25834]
  slitrk5 (132866594): SLIT and NTRK-like protein 5 [K25836]
  slitrk5b (132896428): SLIT and NTRK-like protein 5 [K25836]
  slitrk6 (132865938): SLIT and NTRK-like protein 6 [K25837]
  ppfia3 (132868931): liprin-alpha [K26226]
  ppfia2 (132870199): liprin-alpha [K26226]
  ppfia4 (132874182): liprin-alpha [K26226]
  ppfia1 (132888091): liprin-alpha [K26226]
  pals2b (132870972): MAGUK p55 subfamily member 6 [K28619]
  pals2a (132886777): MAGUK p55 subfamily member 6 [K28619]
